Organism: Solanum lycopersicum
Source: MapMan bin assignment (MapMan store resource 539)

Genes assigned to this bin (14):
SLJAZ3, Solyc01g103595, LOC101247936, LOC101255016, Solyc08g036660, JAZ2, Solyc06g068930, LOC101252609, LOC101252907, Solyc01g005440, LOC101259854, LOC101263193, LOC101244360, LOC101244194

MapMan bin: RNA biosynthesis > transcriptional regulation > transcription factor (TIFY)
Identifier: 15.5.42
Parent bin: RNA biosynthesis > transcriptional regulation
